Myo-inositol degradation into D-glucuronate in Anopheles quadriannulatus

Class: Polyol metabolism. Proteins placed by automatic annotation (unreviewed entries).

Sub-pathway: D-glucuronate from myo-inositol
Step 1 of 1: inositol oxygenase (EC 1.13.99.1). Genes: AQUA001577 (A0A182WVM1)
  myo-inositol + O2 = D-glucuronate + H2O + H(+) [RHEA:23696]
